L-leucine biosynthesis in Methanobacterium bryantii

Class: Amino-acid biosynthesis. Proteins placed by automatic annotation (unreviewed entries).

Sub-pathway: L-leucine from 3-methyl-2-oxobutanoate
Step 2 of 4: 3-isopropylmalate dehydratase (EC 4.2.1.33). Genes: leuC (ASJ80_03435, A0A2A2H469), leuD (ASJ80_11835, A0A2A2H6H3), leuC (ASJ80_11840, A0A2A2H6J5)
  (2R,3S)-3-isopropylmalate = (2S)-2-isopropylmalate [RHEA:32287]
Step 4 of 4: branched-chain-amino-acid transaminase (EC 2.6.1.42). Genes: ilvE (ASJ80_10645, A0A2A2H616)
  L-valine + 2-oxoglutarate = 3-methyl-2-oxobutanoate + L-glutamate [RHEA:24813]
  L-isoleucine + 2-oxoglutarate = (S)-3-methyl-2-oxopentanoate + L-glutamate [RHEA:24801]
  L-leucine + 2-oxoglutarate = 4-methyl-2-oxopentanoate + L-glutamate [RHEA:18321]
